Organism: Zoysia japonica ssp. nagirizaki
Source: MapMan bin assignment (PLAZA 5.0)

Genes assigned to this bin (2):
- Zjn_sc00056.1.g01580.1.sm.mkhc
- Zjn_sc00037.1.g01770.1.am.mkhc

MapMan bin: Protein biosynthesis > ribosome biogenesis > large ribosomal subunit (LSU) > LSU proteome > component RPL23a
Identifier: 17.1.2.1.24
Parent bin: Protein biosynthesis > ribosome biogenesis > large ribosomal subunit (LSU) > LSU proteome
